A KEGG organism pathway
Organism: Owariibacterium komagatae (Prokaryotes > Bacteria > Clostridia > Owariibacterium)
Projected from a reference pathway through KEGG orthologs, so not all of it need apply to this organism.
Only part of this genome's gene assignments is listed here.

## Reaction sequence 1
Step 1: Tetrahydrofolate <=> 5,10-Methylenetetrahydrofolate. 5,10-Methylenetetrahydrofolate + Glycine + H2O <=> Tetrahydrofolate + L-Serine (R00945, EC 2.1.2.1). Catalysed by glycine hydroxymethyltransferase: glyA (Ruko_10310).
Step 2: 5,10-Methylenetetrahydrofolate <=> 5,10-Methenyltetrahydrofolate. 5,10-Methylenetetrahydrofolate + NADP+ <=> 5,10-Methenyltetrahydrofolate + NADPH (R01220, EC 1.5.1.5). Catalysed by methylenetetrahydrofolate dehydrogenase (NADP+) / methenyltetrahydrofolate cyclohydrolase: folD (Ruko_07330).
Step 3: 5,10-Methenyltetrahydrofolate <=> 10-Formyltetrahydrofolate. 5,10-Methenyltetrahydrofolate + H2O <=> 10-Formyltetrahydrofolate + H+ (R01655, EC 3.5.4.9). Catalysed by methylenetetrahydrofolate dehydrogenase (NADP+) / methenyltetrahydrofolate cyclohydrolase: folD.
Step 4: 10-Formyltetrahydrofolate <=> Tetrahydrofolate. Tetrahydrofolate + Formate + ATP <=> ADP + Orthophosphate + 10-Formyltetrahydrofolate (R00943, EC 6.3.4.3). Catalysed by formate--tetrahydrofolate ligase: Ruko_15930.

## Further reactions
L-Methionine => S-Adenosyl-L-methionine. Orthophosphate + Diphosphate + S-Adenosyl-L-methionine <=> ATP + L-Methionine + H2O (R00177, EC 2.5.1.6). Catalysed by S-adenosylmethionine synthetase: metK_1 (Ruko_21390), metK_2 (Ruko_33470).
5,10-Methylenetetrahydrofolate <=> Dihydrofolate. dUMP + 5,10-Methylenetetrahydrofolate <=> Dihydrofolate + dTMP (R02101, EC 2.1.1.45). Catalysed by thymidylate synthase: Ruko_17520.
Dihydrofolate <=> Tetrahydrofolate. Tetrahydrofolate + NAD+ <=> Dihydrofolate + NADH + H+ (R00936, EC 1.5.1.3). Catalysed by dihydrofolate reductase: folA (Ruko_17510).
Dihydrofolate <=> Tetrahydrofolate. Tetrahydrofolate + NADP+ <=> Dihydrofolate + NADPH + H+ (R00939, EC 1.5.1.3). Catalysed by dihydrofolate reductase: folA.
5,10-Methylenetetrahydrofolate => 5-Methyltetrahydrofolate. 5-Methyltetrahydrofolate + NAD+ <=> 5,10-Methylenetetrahydrofolate + NADH + H+ (R07168, EC 1.5.1.54). Catalysed by methylenetetrahydrofolate reductase (NADH): metF (Ruko_05470).
5,10-Methenyltetrahydrofolate => Tetrahydrofolate. 5'-Phosphoribosylglycinamide + 5,10-Methenyltetrahydrofolate + H2O <=> 5'-Phosphoribosyl-N-formylglycinamide + Tetrahydrofolate (R04326, EC 2.1.2.2). Catalysed by phosphoribosylglycinamide formyltransferase 1: purN (Ruko_23940).
10-Formyltetrahydrofolate <=> Tetrahydrofolate. 10-Formyltetrahydrofolate + 5'-Phosphoribosylglycinamide <=> Tetrahydrofolate + 5'-Phosphoribosyl-N-formylglycinamide (R04325, EC 2.1.2.2). Catalysed by phosphoribosylglycinamide formyltransferase 1: purN.
Folate => Tetrahydrofolate. Tetrahydrofolate + 2 NAD+ <=> Folate + 2 NADH + 2 H+ (R00937, EC 1.5.1.3). Catalysed by dihydrofolate reductase: folA.
Folate => Tetrahydrofolate. Tetrahydrofolate + 2 NADP+ <=> Folate + 2 NADPH + 2 H+ (R00940, EC 1.5.1.3). Catalysed by dihydrofolate reductase: folA.
Folate <=> Dihydrofolate. Dihydrofolate + NAD+ <=> Folate + NADH + H+ (R02235, EC 1.5.1.3). Catalysed by dihydrofolate reductase: folA.
Folate <=> Dihydrofolate. Dihydrofolate + NADP+ <=> Folate + NADPH + H+ (R02236, EC 1.5.1.3). Catalysed by dihydrofolate reductase: folA.

This pathway is One carbon pool by folate - Owariibacterium komagatae.
KEGG pathway oko00670
Class: Metabolism > Metabolism of cofactors and vitamins

## Modules complete in this genome
C1-unit interconversion, prokaryotes (M00140)
